Pathway: Bacterial chemotaxis - Sulfurimonas marina
KEGG pathway smax02030
Organism: Sulfurimonas marina (Prokaryotes > Bacteria > Campylobacterota > Sulfurimonas)
Genes are placed on KEGG's reference pathway by orthology. The organism may not use every step.
Only part of this genome's gene assignments is listed here.
Class: Cellular Processes > Cell motility

Genes:
* FJR03_10930: protein-glutamate O-methyltransferase CheR [K00575; EC 2.1.1.80]
* fliG (FJR03_02460): flagellar motor switch protein FliG [K02410]
* fliM (FJR03_07765): flagellar motor switch protein FliM [K02416]
* fliN (FJR03_06515): flagellar motor switch protein FliN [K02417]
* fliY (FJR03_07760): flagellar motor switch protein FliN [K02417]
* FJR03_08340: hybrid sensor histidine kinase/response regulator [K03407; EC 2.7.13.3]
